Acetoin degradation in Geomonas silvestris

Class: Ketone degradation. Proteins placed by automatic annotation (unreviewed entries).

Other members. Genes: GMST_31160 (A0A6V8ML76)
